RNA processing > pre-mRNA splicing > spliceosome-associated non-snRNP factor activities > splicing factor (NSR)
Lonicera japonica, MapMan bin assignment (PLAZA 5.0)

Identifier: 16.2.6.6
Parent bin: RNA processing > pre-mRNA splicing > spliceosome-associated non-snRNP factor activities

Genes assigned to this bin (2):
- Lj3A900T41
- Lj8A523G41
